Isopentenyl diphosphate biosynthesis via DXP pathway in Amycolatopsis antarctica

Class: Isoprenoid biosynthesis. Proteins placed by automatic annotation (unreviewed entries).

Sub-pathway: isopentenyl diphosphate from 1-deoxy-D-xylulose 5-phosphate
Step 1 of 6: 1-deoxy-D-xylulose-5-phosphate reductoisomerase (EC 1.1.1.267). Genes: dxr (CFN78_26245, A0A263CVQ6)
  2-C-methyl-D-erythritol 4-phosphate + NADP(+) = 1-deoxy-D-xylulose 5-phosphate + NADPH + H(+) [RHEA:13717]
Step 3 of 6: 4-(cytidine 5'-diphospho)-2-C-methyl-D-erythritol kinase (EC 2.7.1.148). Genes: ispE (CFN78_08225, A0A263D569)
  4-CDP-2-C-methyl-D-erythritol + ATP = 4-CDP-2-C-methyl-D-erythritol 2-phosphate + ADP + H(+) [RHEA:18437]
Step 4 of 6: 2-C-methyl-D-erythritol 2,4-cyclodiphosphate synthase (EC 4.6.1.12). Genes: ispF (CFN78_22490, A0A263CY71)
  4-CDP-2-C-methyl-D-erythritol 2-phosphate = 2-C-methyl-D-erythritol 2,4-cyclic diphosphate + CMP [RHEA:23864]
Step 5 of 6: (E)-4-hydroxy-3-methylbut-2-enyl-diphosphate synthase (flavodoxin) (EC 1.17.7.3). Genes: ispG (CFN78_26255, A0A263CVR7)
  (2E)-4-hydroxy-3-methylbut-2-enyl diphosphate + oxidized [flavodoxin] + H2O + 2 H(+) = 2-C-methyl-D-erythritol 2,4-cyclic diphosphate + reduced [flavodoxin] [RHEA:43604]
Step 6 of 6: 4-hydroxy-3-methylbut-2-enyl diphosphate reductase (EC 1.17.7.4). Genes: ispH (CFN78_08960, A0A263D5E4)
  dimethylallyl diphosphate + 2 oxidized [2Fe-2S]-[ferredoxin] + H2O = (2E)-4-hydroxy-3-methylbut-2-enyl diphosphate + 2 reduced [2Fe-2S]-[ferredoxin] + 2 H(+) [RHEA:24825]
  isopentenyl diphosphate + 2 oxidized [2Fe-2S]-[ferredoxin] + H2O = (2E)-4-hydroxy-3-methylbut-2-enyl diphosphate + 2 reduced [2Fe-2S]-[ferredoxin] + 2 H(+) [RHEA:24488]
